Development of ureteric derived collecting system
Canis familiaris pathway, WikiPathways WP5053
This pathway was inferred from Homo sapiens pathway WP5053.gpml (WP5053_r140093) with a 98.0% conversion rate.
Classified as: CAKUT; kidney disease; kidney cell; Fraser syndrome; signaling pathway; Pallister-Hall syndrome; Kallmann syndrome

This pathway describes the gene signaling pathway active in the development of the ureteric collection system in human kidney development. Mutations in essential genes within this pathway can lead to development of CAKUT (congenital anomalies of the kidney and urinary tract).

Steps of the pathway:
- EYA1 binds SIX1 (PMID 15141091)
- EYA1 stimulates GDNF (PMID 17785448)
- SIX1 is required for BMP4 (PMID 15141091)
- SIX1 stimulates GDNF (PMID 15141091)
- BMP4 stimulates SMAD1 (inhibited by FRAS1; PMID 17522159, 18787044)
- BMP4 binds (BMPR1A, BMPR2) (PMID 29079659)
- (BMPR1A, BMPR2) stimulates SMAD1 (PMID 29079659)
- GDNF stimulates RET
- RET stimulates (ETV4, ETV5) (PMID 19898483, 20463033)
- DCN stimulates B9D2 (TGFB1) (PMID 9675033)
- DCN -| B9D2 (TGFB1)
- B9D2 (TGFB1) stimulates SMAD1
- [Kallmann syndrome] is linked to ANOS1
- FRAS1 binds FREM2:FRAS1:FREM1 complex (PMID 16880404)
- FRAS1 stimulates GDF11 (PMID 18787044)
- FREM2:FRAS1:FREM1 complex stimulates ITGA8 (PMID 17462874)
- ITGA8 stimulates FREM2:FRAS1:FREM1 complex (PMID 17462874)
- ITGA8 stimulates GDNF (PMID 17537792)
- GDF11 -| SMAD1 (PMID 12414726)
- GDF11 stimulates HOXD11 (PMID 11203700)
- HOXD11 stimulates SIX2 (PMID 17785448)
- HOXD11 stimulates GDNF (PMID 17785448)
- SIX2 stimulates GDNF (PMID 15327782)
- GREM1 binds (BMPR1A, BMPR2) (PMID 29079659)
- SHH stimulates SMO (PMID 16396903)
- SMO stimulates GLI3 (PMID 16396903)
- GLI3 stimulates TGFB2 (PMID 29945868)
- GLI3 stimulates WNT11 (PMID 19809516)
- GLI3 -| PAX2 (PMID 16396903, 26604140)
- GLI3 stimulates RET (PMID 19809516)
- PAX2 stimulates GDNF (PMID 15141091)
- BMPER binds (BMPR1A, BMPR2) (PMID 29079659)
- GRIP1 -> FREM2:FRAS1:FREM1 complex
- GPC3 modifies (BMPR1A, BMPR2) (PMID 29079659)
- CTDNEP1 binds (BMPR1A, BMPR2) (PMID 29079659)
- CRIM1 binds (BMPR1A, BMPR2) (PMID 29079659)
- HOXA11 stimulates ITGA8 (PMID 12060755)
- FST binds (BMPR1A, BMPR2) (PMID 29079659)
- BMP2 binds (BMPR1A, BMPR2) (PMID 29079659)
- BMP5 binds (BMPR1A, BMPR2) (PMID 29079659)
- BMP7 binds (BMPR1A, BMPR2) (PMID 29079659)
- GFRA1 binds GDNF
- Townes-Brocks syndrome is linked to SALL1
- SALL1 stimulates GDNF
- SPRY1 -| RET (Evidence in mouse only; PMID 23064016)
- (RARA, RARG, RARB) stimulates RET (PMID 10021334, 11138002)
- WNT11 stimulates GDNF

Also drawn, without a connecting line: VANGL2; CELSR1; CCND1; GLI1; GLI2; MYCN

Gene products (49): FREM2, VANGL2, CELSR1, GPC3, HOXD11, BMP5, WNT11, CCND1, RARA, SHH, RET, BMP4, RARG, GRIP1, GDF11, ETV4, FST, CTDNEP1, MYCN, TGFB2, BMPER, ETV5, CRIM1, ANOS1, SIX1, ITGA8, SALL1, FRAS1, SPRY1, GREM1, BMPR1A, SMAD1, BMP7, EYA1, RARB, TGFB1, HOXA11, GFRA1, PAX2, DCN, GDNF, BMP2, GLI1, SMO, BMPR2, GLI3, FREM1, SIX2, GLI2

Linked pathways: Kallmann syndrome
Diagram labels: BMP signaling cascade with role in CAKUT; control branching of uretric system; SHH/SMO axis; required for normal kidney development GLI3 in the normal form is required - vs. transcriptional repressor form - in the ureteric cell lineage to decrease renal branching morphogenesis; Retinoic acid signalling
Notes on components:
- BMP5: found only in mouse so far
- FST: found only in mouse so far
- CTDNEP1: found only in mouse so far
- CRIM1: found only in mouse so far
- ANOS1: also known as KAL-1, KAL1
- BMP7: found only in mouse so far
- BMP2: found only in mouse so far
Literature for components:
- FREM2: PMID 15838507
- VANGL2: PMID 27597235
- CELSR1: PMID 27597235
- WNT11: PMID 12783789
- GRIP1: PMID 22510445, 24357607
- ANOS1: PMID 9719154, 10340754
- SIX1: PMID 16971658
- SALL1: PMID 16971658, 9425907
- FRAS1: PMID 12766769
- EYA1: PMID 16971658, 9361030
- B9D2 (TGFB1): PMID 14656760
- PAX2: PMID 16971658
References:
- Brzóska H� et al. (2016) Planar cell polarity genes Celsr1 and Vangl2 are necessary for kidney growth, differentiation, and rostrocaudal patterning. Kidney Int. PMID 27597235
- Rowan CJ et al. (2018) Hedgehog-GLI signaling inFoxd1-positive stromal cells promotes murine nephrogenesis via TGFβ signaling. Development. PMID 29945868
- Majumdar A et al. (2003) Wnt11 and Ret/Gdnf pathways cooperate in regulating ureteric branching during metanephric kidney development. Development. PMID 12783789
- Schönherr E et al. . PMID 9675033
- Gamer LW et al. (2001) Gdf11 is a negative regulator of chondrogenesis and myogenesis in the developing chick limb. Dev Biol. PMID 11203700
- De Tomasi L et al. (2017) Mutations in GREB1L Cause Bilateral Kidney Agenesis in Humans and Mice. Am J Hum Genet. PMID 29100091
- Batourina E et al. (2001) Vitamin A controls epithelial/mesenchymal interactions through Ret expression. Nat Genet. PMID 11138002
- Cain JE et al. (2009) GLI3 repressor controls nephron number via regulation of Wnt11 and Ret in ureteric tip cells. PLoS One. PMID 19809516
- Duke V et al. (1998) Proteinuria, hypertension and chronic renal failure in X-linked Kallmann's syndrome, a defined genetic cause of solitary functioning kidney. Nephrol Dial Transplant. PMID 9719154
- Hardelin JP et al. (1999) Anosmin-1 is a regionally restricted component of basement membranes and interstitial matrices during organogenesis: implications for the developmental anomalies of X chromosome-linked Kallmann syndrome. Dev Dyn. PMID 10340754
- Pitera JE et al. (2008) Fras1, a basement membrane-associated protein mutated in Fraser syndrome, mediates both the initiation of the mammalian kidney and the integrity of renal glomeruli. Hum Mol Genet. PMID 18787044
- Brophy PD et al. (2017) A Gene Implicated in Activation of Retinoic Acid Receptor Targets Is a Novel Renal Agenesis Gene in Humans. Genetics. PMID 28739660
- Valerius MT et al. (2002) Hoxa 11 is upstream of Integrin alpha8 expression in the developing kidney. Proc Natl Acad Sci U S A. PMID 12060755
- Michos O et al. (2007) Reduction of BMP4 activity by gremlin 1 enables ureteric bud outgrowth and GDNF/WNT11 feedback signalling during kidney branching morphogenesis. Development. PMID 17522159
- Abdelhak S et al. (1997) Clustering of mutations responsible for branchio-oto-renal (BOR) syndrome in the eyes absent homologous region (eyaHR) of EYA1. Hum Mol Genet. PMID 9361030
- Lu BC et al. (2009) Etv4 and Etv5 are required downstream of GDNF and Ret for kidney branching morphogenesis. Nat Genet. PMID 19898483
- Schanze D et al. (2014) Fraser syndrome due to mutations in GRIP1--clinical phenotype in two families and expansion of the mutation spectrum. Am J Med Genet A. PMID 24357607
- Pitera JE et al. (2012) Sprouty1 haploinsufficiency prevents renal agenesis in a model of Fraser syndrome. J Am Soc Nephrol. PMID 23064016
- Jadeja S et al. (2005) Identification of a new gene mutated in Fraser syndrome and mouse myelencephalic blebs. Nat Genet. PMID 15838507
- Kohlhase J et al. (1998) Mutations in the SALL1 putative transcription factor gene cause Townes-Brocks syndrome. Nat Genet. PMID 9425907
- Rasmussen M et al. (2018) Targeted gene sequencing and whole-exome sequencing in autopsied fetuses with prenatally diagnosed kidney anomalies. Clin Genet. PMID 29194579
- van der Ven AT et al. (2018) Novel Insights into the Pathogenesis of Monogenic Congenital Anomalies of the Kidney and Urinary Tract. J Am Soc Nephrol. PMID 29079659
- Oh SP et al. (2002) Activin type IIA and IIB receptors mediate Gdf11 signaling in axial vertebral patterning. Genes Dev. PMID 12414726
- Kuure S et al. (2010) The transcription factors Etv4 and Etv5 mediate formation of the ureteric bud tip domain during kidney development. Development. PMID 20463033
- Gong KQ et al. (2007) A Hox-Eya-Pax complex regulates early kidney developmental gene expression. Mol Cell Biol. PMID 17785448
- Brodbeck S et al. (2004) The transcription factor Six2 activates expression of the Gdnf gene as well as its own promoter. Mech Dev. PMID 15327782
- Blake J et al. (2016) Urogenital development in Pallister-Hall syndrome is disrupted in a cell-lineage-specific manner by constitutive expression of GLI3 repressor. Hum Mol Genet. PMID 26604140
- Vrljicak P et al. (2004) Smad expression during kidney development. Am J Physiol Renal Physiol. PMID 14656760
- Kiyozumi D et al. (2006) Breakdown of the reciprocal stabilization of QBRICK/Frem1, Fras1, and Frem2 at the basement membrane provokes Fraser syndrome-like defects. Proc Natl Acad Sci U S A. PMID 16880404
- Kiyozumi D et al. (2007) Frem3, a member of the 12 CSPG repeats-containing extracellular matrix protein family, is a basement membrane protein with tissue distribution patterns distinct from those of Fras1, Frem2, and QBRICK/Frem1. Matrix Biol. PMID 17462874
- Hu MC et al. . PMID 16396903
- Weber S et al. (2006) Prevalence of mutations in renal developmental genes in children with renal hypodysplasia: results of the ESCAPE study. J Am Soc Nephrol. PMID 16971658
- Ruf RG et al. (2004) SIX1 mutations cause branchio-oto-renal syndrome by disruption of EYA1-SIX1-DNA complexes. Proc Natl Acad Sci U S A. PMID 15141091
- McGregor L et al. (2003) Fraser syndrome and mouse blebbed phenotype caused by mutations in FRAS1/Fras1 encoding a putative extracellular matrix protein. Nat Genet. PMID 12766769
- Vogel MJ et al. (2012) Mutations in GRIP1 cause Fraser syndrome. J Med Genet. PMID 22510445
- Mendelsohn C et al. (1999) Stromal cells mediate retinoid-dependent functions essential for renal development. Development. PMID 10021334
- Heidet L et al. (2017) Targeted Exome Sequencing IdentifiesPBX1as Involved in Monogenic Congenital Anomalies of the Kidney and Urinary Tract. J Am Soc Nephrol. PMID 28566479
- Sanna-Cherchi S et al. (2017) Exome-wide Association Study Identifies GREB1L Mutations in Congenital Kidney Malformations. Am J Hum Genet. PMID 29100090
- Linton JM et al. (2007) The ECM protein nephronectin promotes kidney development via integrin alpha8beta1-mediated stimulation of Gdnf expression. Development. PMID 17537792